One subsystem of EMBL GEMs Streptomyces scopuliridis RB72 NRRL B 24574, a genome-scale metabolic model of Streptomyces scopuliridis RB72 NRRL B 24574: 3 reactions and 3 genes.
The model file names no subsystems; reactions are grouped by the subsystem or pathway that their identifiers have in BiGG, VMH, KEGG or MetaCyc, so a group may be only a fragment of its pathway.

reaction | equation | compartment | EC | gene rule | PMID
HPA permease | H+ [periplasm] + 3 Hydroxyphenylacetic acid [periplasm] => H+ [cytosol] + 3 Hydroxyphenylacetic acid [cytosol] | several | - | WP_078490286.1 or WP_078490509.1 | -
HPA monooxygenase | H+ + Nicotinamide adenine dinucleotide - reduced + O2 + 3 Hydroxyphenylacetic acid => H2O + Nicotinamide adenine dinucleotide + 3-4-Dihydroxyphenylacetate | cytosol | 1.14.14.9 | - | -
Phenylacetic acid transport via outer membrane porin | Phenylacetic acid [extracellular space] <=> Phenylacetic acid [periplasm] | several | - | WP_030355050.1 | -

Subsystem: Aromatic Acid Breakdown